Organism: Altericroceibacterium endophyticum. Proteins placed by automatic annotation (unreviewed entries).

Sub-pathway: D-glyceraldehyde 3-phosphate and beta-D-fructose 6-phosphate from D-ribose 5-phosphate and D-xylulose 5-phosphate (non-oxidative stage)
Step 2 of 3: transaldolase (EC 2.2.1.2). Genes: fsa (GRI91_00625, A0A6I4T3Z5)
  D-sedoheptulose 7-phosphate + D-glyceraldehyde 3-phosphate = D-erythrose 4-phosphate + beta-D-fructose 6-phosphate [RHEA:17053]

Sub-pathway: D-ribulose 5-phosphate from D-glucose 6-phosphate (oxidative stage)
Step 1 of 3: glucose-6-phosphate dehydrogenase (NADP(+)) (EC 1.1.1.49); glucose-6-phosphate dehydrogenase [NAD(P)(+)] (EC 1.1.1.363). Genes: zwf (GRI91_12640, A0A6I4T6P8)
  D-glucose 6-phosphate + NADP(+) = 6-phospho-D-glucono-1,5-lactone + NADPH + H(+) [RHEA:15841]

Pathway: pentose phosphate pathway (carbohydrate degradation) in Altericroceibacterium endophyticum.
